# Lysine biosynthesis - Aeromonas media
KEGG pathway amed00300
Organism: Aeromonas media (Prokaryotes > Bacteria > other Gammaproteobacteria > Aeromonas)
Projected from a reference pathway through KEGG orthologs, so not all of it need apply to this organism.
Only part of this genome's gene assignments is listed here.
Class: Metabolism > Amino acid metabolism

## Lysine biosynthesis, succinyl-DAP pathway, aspartate => lysine (module M00016, complete in this genome)
Step 1: L-Aspartate => 4-Phospho-L-aspartate. ATP + L-Aspartate <=> ADP + 4-Phospho-L-aspartate (R00480, EC 2.7.2.4). Catalysed by aspartate kinase: B224_1547, B224_4714; bifunctional aspartokinase / homoserine dehydrogenase 2: B224_0306.
Step 2: 4-Phospho-L-aspartate => L-Aspartate 4-semialdehyde. Reaction R02291.
Step 3: L-Aspartate 4-semialdehyde => (2S,4S)-4-Hydroxy-2,3,4,5-tetrahydrodipicolinate. L-Aspartate 4-semialdehyde + Pyruvate <=> (2S,4S)-4-Hydroxy-2,3,4,5-tetrahydrodipicolinate + H2O (R10147, EC 4.3.3.7). Catalysed by 4-hydroxy-tetrahydrodipicolinate synthase: B224_4440.
Step 4: (2S,4S)-4-Hydroxy-2,3,4,5-tetrahydrodipicolinate => 2,3,4,5-Tetrahydrodipicolinate. 2,3,4,5-Tetrahydrodipicolinate + NAD+ + H2O <=> (2S,4S)-4-Hydroxy-2,3,4,5-tetrahydrodipicolinate + NADH + H+ (R04198, EC 1.17.1.8). Catalysed by 4-hydroxy-tetrahydrodipicolinate reductase: B224_3013. Alternatively: 2,3,4,5-Tetrahydrodipicolinate + NADP+ + H2O <=> (2S,4S)-4-Hydroxy-2,3,4,5-tetrahydrodipicolinate + NADPH + H+ (R04199, EC 1.17.1.8). Catalysed by 4-hydroxy-tetrahydrodipicolinate reductase: B224_3013.
Step 5: 2,3,4,5-Tetrahydrodipicolinate => N-Succinyl-2-L-amino-6-oxoheptanedioate. Succinyl-CoA + 2,3,4,5-Tetrahydrodipicolinate + H2O <=> CoA + N-Succinyl-2-L-amino-6-oxoheptanedioate (R04365, EC 2.3.1.117). Catalysed by 2,3,4,5-tetrahydropyridine-2,6-dicarboxylate N-succinyltransferase: B224_4070.
Step 6: N-Succinyl-2-L-amino-6-oxoheptanedioate <=> N-Succinyl-LL-2,6-diaminoheptanedioate. N-Succinyl-LL-2,6-diaminoheptanedioate + 2-Oxoglutarate <=> N-Succinyl-2-L-amino-6-oxoheptanedioate + L-Glutamate (R04475, EC 2.6.1.17). Catalysed by acetylornithine/N-succinyldiaminopimelate aminotransferase: B224_1017.
Step 7: N-Succinyl-LL-2,6-diaminoheptanedioate => LL-2,6-Diaminoheptanedioate. N-Succinyl-LL-2,6-diaminoheptanedioate + H2O <=> Succinate + LL-2,6-Diaminoheptanedioate (R02734, EC 3.5.1.18). Catalysed by succinyl-diaminopimelate desuccinylase: B224_3717.
Step 8: LL-2,6-Diaminoheptanedioate <=> meso-2,6-Diaminoheptanedioate (R02735, EC 5.1.1.7). Catalysed by diaminopimelate epimerase: B224_5953.
Step 9: meso-2,6-Diaminoheptanedioate => L-Lysine. meso-2,6-Diaminoheptanedioate <=> L-Lysine + CO2 (R00451, EC 4.1.1.20). Catalysed by diaminopimelate decarboxylase: B224_5955.

## Further reactions
- 2-Oxoadipate <=> L-2-Aminoadipate. L-2-Aminoadipate + 2-Oxoglutarate <=> 2-Oxoadipate + L-Glutamate (R01939, EC 2.6.1.39). Catalysed by 2-aminoadipate transaminase: B224_0613.
- meso-2,6-Diaminoheptanedioate => UDP-N-acetylmuramoyl-L-alanyl-gamma-D-glutamyl-meso-2,6-diaminopimelate. ATP + UDP-N-acetylmuramoyl-L-alanyl-D-glutamate + meso-2,6-Diaminoheptanedioate <=> ADP + Orthophosphate + UDP-N-acetylmuramoyl-L-alanyl-gamma-D-glutamyl-meso-2,6-diaminopimelate (R02788, EC 6.3.2.13). Catalysed by UDP-N-acetylmuramoyl-L-alanyl-D-glutamate--2,6-diaminopimelate ligase: B224_0086.
- UDP-N-acetylmuramoyl-L-alanyl-gamma-D-glutamyl-meso-2,6-diaminopimelate => UDP-N-acetylmuramoyl-L-alanyl-D-glutamyl-6-carboxy-L-lysyl-D-alanyl-D-alanine. ATP + UDP-N-acetylmuramoyl-L-alanyl-gamma-D-glutamyl-meso-2,6-diaminopimelate + D-Alanyl-D-alanine <=> ADP + Orthophosphate + UDP-N-acetylmuramoyl-L-alanyl-D-glutamyl-6-carboxy-L-lysyl-D-alanyl-D-alanine (R04617, EC 6.3.2.10). Catalysed by UDP-N-acetylmuramoyl-tripeptide--D-alanyl-D-alanine ligase: B224_0087.
- L-Homoserine <=> L-Aspartate 4-semialdehyde. L-Homoserine + NAD+ <=> L-Aspartate 4-semialdehyde + NADH + H+ (R01773, EC 1.1.1.3). Catalysed by bifunctional aspartokinase / homoserine dehydrogenase 2: B224_0306.
- L-Homoserine <=> L-Aspartate 4-semialdehyde. L-Homoserine + NADP+ <=> L-Aspartate 4-semialdehyde + NADPH + H+ (R01775, EC 1.1.1.3). Catalysed by bifunctional aspartokinase / homoserine dehydrogenase 2: B224_0306.

## Modules complete in this genome
- Lysine biosynthesis, succinyl-DAP pathway, aspartate => lysine (M00016)
